AMP biosynthesis via de novo pathway in Thalassotalea algicola

Class: Purine metabolism. Proteins placed by automatic annotation (unreviewed entries).

Sub-pathway: AMP from IMP
Step 1 of 2: adenylosuccinate synthase (EC 6.3.4.4). Genes: purA (HII17_02880, A0A7Y0Q667)
  IMP + L-aspartate + GTP = N(6)-(1,2-dicarboxyethyl)-AMP + GDP + phosphate + 2 H(+) [RHEA:15753]
Step 2 of 2: adenylosuccinate lyase (EC 4.3.2.2). Genes: purB (HII17_12615, A0A7Y0Q7P0)
  N(6)-(1,2-dicarboxyethyl)-AMP = fumarate + AMP [RHEA:16853]
  (2S)-2-[5-amino-1-(5-phospho-beta-D-ribosyl)imidazole-4-carboxamido]succinate = 5-amino-1-(5-phospho-beta-D-ribosyl)imidazole-4-carboxamide + fumarate [RHEA:23920]
